Aminobenzoate degradation - Mucilaginibacter ginsenosidivorans
KEGG pathway mgin00627
Organism: Mucilaginibacter ginsenosidivorans (Prokaryotes > Bacteria > Bacteroidota > Mucilaginibacter)
Projected from a reference pathway through KEGG orthologs, so not all of it need apply to this organism.
Class: Metabolism > Xenobiotics biodegradation and metabolism

## Reactions
Benzoyl phosphate => Benzoate. Benzoyl phosphate + H2O <=> Benzoate + Orthophosphate (R01421, EC 3.6.1.7). Catalysed by acylphosphatase: FRZ54_00395.
Phenol => 4-Hydroxybenzoate. 4-Hydroxybenzoate <=> Phenol + CO2 (R01238, EC 4.1.1.61). Catalysed by flavin prenyltransferase: FRZ54_18645.
Benzamide => Benzoate. Benzamide + H2O <=> Benzoate + Ammonia (R05590, EC 3.5.1.4). Catalysed by amidase: FRZ54_13875.
